Organism: Rattus norvegicus (translated from human by orthology)
Evidence: text mining, prediction, high-throughput screens or automatic expansion of pathway diagrams; not curated as such by hand

Text-mined or predicted regulation:
- Prkcb (Protein kinase C beta type) acts on [this gene product] [REACH; PMID 23425659]
- E2f4 regulates transcription of [this gene product] [HTRIdb, PAZAR, DoRothEA confidence D; PMID 17531812]
- Tp53 (Cellular tumor antigen p53) regulates transcription of [this gene product] [PAZAR, DoRothEA confidence D; PMID 21394211]
- Transcription factors without a cited paper, each regulates transcription of [this gene product]: A0A0G2K7Q3, A0A8I6AMA1, A6HRJ3, A6JXS1, A6K2T4, Arid3a, Atf3, Cebpd, Creb3l1, Crem, Elf3, Fosl1, Fosl2, Foxm1, Gata1, Grhl2, Gtf2b, Hmbox1, Hnf1b, Ikzf1, Irf1, Irf2, Jun, Jund, Klf6, Mafg, Meis1, Meis2, Mnt, Myc, Nfe2, Nfe2l2, Nfic, Nfya, Nr2f2, Nr4a1, Nr5a2, Pgr, Pknox1, Q6MG87, Runx3, Smad1, Sox10, Sox6, Sp1, Sp2, Tbp, Tead4, Tfap2a, Yy1, Zeb2, Zhx2 [ReMap, DoRothEA confidence D]; A0A8I5ZMQ8, Egr1, Ets1, Hnf4a, Spi1 [PAZAR, DoRothEA confidence D]; A0A8I5ZMT2 [ARACNe-GTEx, HOCOMOCO, ReMap, DoRothEA confidence B]; A6IUK8, A6KCI3, Foxk2 [JASPAR, ReMap, DoRothEA confidence C]; Esr1, Fos, Gata2, Gata3 [PAZAR, ReMap, DoRothEA confidence B]; Foxa1 [HOCOMOCO, JASPAR, PAZAR, ReMap, DoRothEA confidence B]; Foxo1 [ARACNe-GTEx, JASPAR, ReMap, DoRothEA confidence B]; Foxp1 [HOCOMOCO, ReMap, DoRothEA confidence C]; Mitf [ARACNe-GTEx, PAZAR, ReMap, DoRothEA confidence B]; Nfyb, Tcf7l2 [ARACNe-GTEx, ReMap, DoRothEA confidence C]; Zbtb7a [ENCODE-proximal]

Target: Osbpl9
Identifier: A0A8I6ANM6